A KEGG organism pathway
Organism: Cereibacter azotoformans (Prokaryotes > Bacteria > Alphaproteobacteria > Cereibacter)
Derived from the reference map by orthology, which does not show that the pathway is active here.

Genes:
- LV780_03210: D-alanine--D-alanine ligase [K01921; EC 6.3.2.4]
- alr (LV780_04985): alanine racemase [K01775; EC 5.1.1.1]
- murF (LV780_03160): UDP-N-acetylmuramoyl-tripeptide--D-alanyl-D-alanine ligase [K01929; EC 6.3.2.10]
- mraY (LV780_03165): phospho-N-acetylmuramoyl-pentapeptide-transferase [K01000; EC 2.7.8.13]
- LV780_03190: UDP-N-acetylglucosamine--N-acetylmuramyl-(pentapeptide) pyrophosphoryl-undecaprenol N-acetylglucosamine transferase [K02563; EC 2.4.1.227]

The pathway described above: Vancomycin resistance - Cereibacter azotoformans
KEGG pathway cazt01502
Class: Human Diseases > Drug resistance: antimicrobial

Vancomycin (VCM) is a glycopeptide antibiotic agent that inhibits the synthesis of peptidolgycan in the production of bacterial cell walls. It is active in most Gram-positive bacteria and acts by binding to the D-Ala-D-Ala C-terminus of pentapeptide, thus blocking the addition of subunits to the peptidoglycan backbone. The resistance to VCM was first described among enterococci in the late 1980s in Europe. Subsequently, vancomycin-resistant enteococci (VRE) have been observed in many countries. The genes encoding resistance are carried on plasmids that can tranfer themselves from cell to cell and on tranponsons that can jump from plamids to the chromosome. Up to now, at least six resistance operon types are characterized, namely VanA, VanB, VanC, VanD, VanE and VanG. The VanA and VanB operons are detected on plasmids or in the chromosome, whereas the rest are found in the chromosome. In addition, Streptomyces, which is non-pathogenic, non-glycopeptide-producing actinomycete, also shows high-level resistance to VCM. In Streptomyces, novel genes (vanK and vanJ) are characterized with no counterparts found in the resistance clusters of pathogenic bacteria. The expression of vancomycin resistance pathway is induced by the VanS-VanR two component system, and D-Ala-D-Lac or D-Ala-D-Ser dipsipeptides are formed in place of D-Ala-D-Ala dipeptide. Thus, VCM cannot bind to pentadepsipeptide[D-Lac] or pentadepsipeptide[D-Ser]. The D-Ala-D-Lac variation shows high levels of resistance to VCM, especially in VanA type, wheras the D-Ala-D-Ser variation shows low levels of resistance. The modified pepidoglycan can interact with cross-linking enzymes (PBPs), thus cell wall is successfully formed.
